glycine betaine biosynthesis II (Gram-positive bacteria)

Organism: Listeria monocytogenes 10403S
Source: 10403s_RastCyc 1.0.2.1
This pathway was predicted computationally in this organism.

Reactions in order:
1. choline + NAD+ => betaine aldehyde + NADH + H+ (EC 1.1.1; RXN-6021)
   enzyme: FIG033980: Alcohol dehydrogenase (EC 1.1.1.1), encoded by LMRG_00461, LMRG_00617
2. betaine aldehyde + NAD+ + H2O => 2 H+ + glycine betaine + NADH (EC 1.2.1.8; BADH-RXN)
   enzyme: betaine aldehyde dehydrogenase, encoded by gabD (LMRG_02013); evidence: computational, PMID 15189570

Genes (3): LMRG_00461, LMRG_00617, gabD

Identifier: PWY-3722
Pathway class: Betaine Biosynthesis
Evidence: computational
